MapMan bin: Cell wall organisation > pectin > homogalacturonan > biosynthesis > GAUT1:GAUT7 galacturonosyltransferase heterodimer
Species: Cardamine hirsuta
Database: MapMan bin assignment (PLAZA 5.0)
Identifier: 21.3.1.1.1
Parent bin: Cell wall organisation > pectin > homogalacturonan > biosynthesis
Child terms with annotated genes: Cell wall organisation > pectin > homogalacturonan > biosynthesis > GAUT1:GAUT7 galacturonosyltransferase heterodimer > component GAUT1 (1); Cell wall organisation > pectin > homogalacturonan > biosynthesis > GAUT1:GAUT7 galacturonosyltransferase heterodimer > component GAUT7 (1)

Cell wall organisation > pectin > homogalacturonan > biosynthesis > GAUT1:GAUT7 galacturonosyltransferase heterodimer > component GAUT1 (1):
CARHR171410

Cell wall organisation > pectin > homogalacturonan > biosynthesis > GAUT1:GAUT7 galacturonosyltransferase heterodimer > component GAUT7 (1):
CARHR133320
